Fatty acid elongation in Nitrosopumilus maritimus (strain SCM1)
Subsystem of Path2Models BMID000000141272, a genome-scale metabolic model of Nitrosopumilus maritimus (strain SCM1). It holds 3 reactions and 3 genes.
The model assigns no subsystems; reactions are grouped by the KEGG pathway of their KEGG reaction, so a group may be only a fragment of its pathway. Arrows are two-way because the pipeline did not curate directions.

- CoA + 3-oxohexanoyl-CoA <-> acetyl-CoA(4-) + butanoyl-CoA in the intracellular. butanoyl-CoA:acetyl-CoA C-butanoyltransferase (EC 2.3.1.155, 2.3.1.16, 2.3.1.9), encoded by NMAR_RS08720.
- H2O + palmitoyl-CoA <-> H(+) + palmitate + CoA in the intracellular. Palmitoyl-CoA hydrolase (EC 3.1.2.2, 3.1.2.22), encoded by NMAR_RS00730.
- H2O + trans-dec-2-enoyl-CoA <-> (S)-3-hydroxydecanoyl-CoA in the intracellular. (S)-Hydroxydecanoyl-CoA hydro-lyase (EC 4.2.1.17, 4.2.1.74), encoded by MetaCyc_GI3J_1341_MONOMER.

Genes: NMAR_RS08720, NMAR_RS00730, MetaCyc_GI3J_1341_MONOMER